Cysteine Metabolism in Actinoplanes philippinensis DSM 43019
Subsystem of EMBL GEMs Actinoplanes philippinensis DSM 43019, a genome-scale metabolic model of Actinoplanes philippinensis DSM 43019. It holds 11 reactions and 21 genes.
The model file names no subsystems; reactions are grouped by the subsystem or pathway that their identifiers have in BiGG, VMH, KEGG or MetaCyc, so a group may be only a fragment of its pathway.

- Cys-Gly + H2O -> L-Cysteine + Glycine in the cytosol. Alanyl aminopeptidase (cys-gly) (EC 3.4.13.18), encoded by WP_093610847.1 or WP_093619701.1 or WP_093620452.1.
- O-Acetyl-L-serine + Reduced thioredoxin + Thiosulfate <-> Acetate + L-Cysteine + H+ + Sulfite + Oxidized thioredoxin in the cytosol. Cysteine synthase  Thiosulfate (EC 2.5.1.47, 2.5.1.49, 4.2.99.8), encoded by WP_093620475.1.
- L-Cysteine + H2O -> Hydrogen sulfide + Ammonium + Pyruvate in the cytosol. Cysteine Desulfhydrase (EC 4.4.1.8), encoded by WP_093621596.1 or WP_093621957.1.
- O-Acetyl-L-serine + Hydrogen sulfide -> Acetate + L-Cysteine + H+ in the cytosol. Cysteine synthase (EC 2.5.1.65), encoded by WP_093620033.1 or WP_093620267.1 or WP_093620475.1 or WP_093620618.1 or WP_093620988.1.
- O-Acetyl-L-serine + Hydrogen sulfide -> Acetate + L-Cysteine in the cytosol. Cysteine synthase (EC 2.5.1.47, 2.5.1.65), encoded by WP_093620475.1.
- ATP + GTP + H2O + Sulfate -> Adenosine 5'-phosphosulfate + GDP + Phosphate + Diphosphate in the cytosol. Sulfate adenyltransferase (EC 2.7.7.4), encoded by WP_093618762.1 or (WP_093619307.1 and WP_093619308.1).
- Adenosine 5'-phosphosulfate + ATP -> ADP + H+ + 3'-Phosphoadenylyl sulfate in the cytosol. Adenylyl-sulfate kinase (EC 2.7.1.25), encoded by WP_093617905.1 or WP_093618647.1 or (WP_093619307.1 and WP_093619308.1).
- 3'-Phosphoadenylyl sulfate + Reduced thioredoxin -> 2 H+ + Adenosine 3',5'-bisphosphate + Sulfite + Oxidized thioredoxin in the cytosol. Phosphoadenylyl-sulfate reductase (thioredoxin) (EC 1.8.4.8), encoded by WP_093617149.1 or WP_093619133.1 or WP_093621472.1.
- H2O + Adenosine 3',5'-bisphosphate -> AMP + Phosphate in the cytosol. 3',5'-bisphosphate nucleotidase (EC 3.1.3.7), encoded by WP_093619309.1.
- Acetyl-CoA + L-Serine <-> O-Acetyl-L-serine + CoA in the cytosol. Serine O-acetyltransferase (EC 2.3.1.30), encoded by WP_093620476.1.
- O-Acetyl-L-serine + Thiosulfate -> Acetate + S-Sulfo-L-cysteine in the cytosol. O-acetyl-L-serine sulfhydrylase (EC 2.5.1.47), encoded by WP_093619579.1 or WP_093620475.1 or WP_093620618.1.

Genes: WP_093617905.1, WP_093618647.1, WP_093619307.1, WP_093619308.1, WP_093620475.1, WP_093610847.1, WP_093619701.1, WP_093620452.1, WP_093619309.1, WP_093621596.1, WP_093621957.1, WP_093620033.1, WP_093620267.1, WP_093620618.1, WP_093620988.1, WP_093617149.1, WP_093619133.1, WP_093621472.1, WP_093618762.1, WP_093620476.1, WP_093619579.1